A KEGG organism pathway
Organism: Novosphingobium humi (Prokaryotes > Bacteria > Alphaproteobacteria > Novosphingobium)
The steps and any description are KEGG's general ones. This genome's genes are matched to them by orthology.
Only part of this genome's gene assignments is listed here.

## Genes
  PQ457_08630: NADP-dependent isocitrate dehydrogenase [K00031; EC 1.1.1.42]
  PQ457_16150: malonyl-CoA decarboxylase [K01578; EC 4.1.1.9]
  PQ457_16695: hydroxymethylglutaryl-CoA lyase [K01640; EC 4.1.3.4]
  PQ457_13835: long-chain fatty acid--CoA ligase [K01897; EC 6.2.1.3]
  PQ457_15665: long-chain fatty acid--CoA ligase [K01897; EC 6.2.1.3]
  nudC (PQ457_11290): NAD(+) diphosphatase [K03426; EC 3.6.1.22]
  PQ457_05965: superoxide dismutase [K04564; EC 1.15.1.1]
  PQ457_21175: Fe-Mn family superoxide dismutase [K04564; EC 1.15.1.1]

Name of this pathway: Peroxisome - Novosphingobium humi
KEGG pathway nhum04146
Class: Cellular Processes > Transport and catabolism
